Murein Recycling in Arenibacter latericius DSM 15913
Subsystem of EMBL GEMs Arenibacter latericius DSM 15913, a genome-scale metabolic model of Arenibacter latericius DSM 15913. It holds 27 reactions and 16 genes.
The model file names no subsystems; reactions are grouped by the subsystem or pathway that their identifiers have in BiGG, VMH, KEGG or MetaCyc, so a group may be only a fragment of its pathway.

reaction | equation | compartment | EC | gene rule | PMID
ALAALAD: D-alanine-D-alanine dipeptidase | D-Alanyl-D-alanine + H2O -> 2 D-Alanine | cytosol | 3.4.13.22 | WP_051254239.1 | -
ALAGLUE: L-alanyl-gamma-glutamate epimerase | L-alanine-D-glutamate <-> L-alanine-L-glutamate | cytosol | 5.1.1.20 | WP_026811435.1 | -
LALGP: L-alanyl-gamma-L-glutamate peptidase | L-alanine-L-glutamate + H2O -> L-Alanine + L-Glutamate | cytosol | 3.4.13.18 | WP_026809032.1 | -
MDDEP3pp: Murein D,D-endopeptidase (murein5px4p) (periplasm) | H2O + Two disacharide linked murein units, pentapeptide crosslinked tetrapeptide (A2pm->D-ala) (middle of chain) -> Two linked disacharide pentapeptide and tetrapeptide murein units (uncrosslinked, middle of chain) | periplasm | - | WP_084148846.1 | -
MDDEP4pp: Murein D,D-endopeptidase (murein4px4px4p) (periplasm) | H2O + Three disacharide linked murein units (tetrapeptide crosslinked tetrapeptide (A2pm->D-ala) & tetrapeptide corsslinked tetrapeptide (A2pm->D-ala)) (middle of chain) -> Three disacharide linked murein units (tetrapeptide crosslinked tetrapeptide (A2pm->D-ala), one uncrosslinked tetrapaptide) (middle of chain) | periplasm | - | WP_084148846.1 | -
MLTGY4pp: Murein lytic transglycosylase (murein4px4p4p) (periplasm) | Three disacharide linked murein units (tetrapeptide crosslinked tetrapeptide (A2pm->D-ala), one uncrosslinked tetrapaptide) (middle of chain) -> N-Acetyl-D-glucosamine(anhydrous)N-Acetylmuramyl-tetrapeptide + Two disacharide linked murein units, tetrapeptide corsslinked tetrapeptide (A2pm->D-ala) (middle of chain) | periplasm | - | WP_026810883.1 | -
AGM4Pt2pp: GlcNAc-anhMurNAc tetrapeptide transport in via proton symport (periplasm) | N-Acetyl-D-glucosamine(anhydrous)N-Acetylmuramyl-tetrapeptide [periplasm] + H+ [periplasm] -> N-Acetyl-D-glucosamine(anhydrous)N-Acetylmuramyl-tetrapeptide [cytosol] + H+ [cytosol] | several | - | - | -
AGM4PA: N-Acetyl-D-glucosamine(anhydrous)N-Acetylmuramyl-tetrapeptide amidase | N-Acetyl-D-glucosamine(anhydrous)N-Acetylmuramyl-tetrapeptide + H2O -> L-alanine-D-glutamate-meso-2,6-diaminoheptanedioate-D-alanine + N-Acetyl-D-glucosamine(anhydrous)N-Acetylmuramic acid | cytosol | - | WP_026811133.1 | -
4PCP: Tetrapeptide L,D-carboxypeptidase | L-alanine-D-glutamate-meso-2,6-diaminoheptanedioate-D-alanine + H2O -> L-alanine-D-glutamate-meso-2,6-diaminoheptanedioate + D-Alanine | cytosol | - | WP_026809637.1 | -
UM3PL: UDP-N-acetylmuramate:L-alanyl-gamma-D-glutamyl-meso-diaminopimelate ligase | L-alanine-D-glutamate-meso-2,6-diaminoheptanedioate + ATP + UDP-N-acetylmuramate -> ADP + H+ + Phosphate + UDP-N-acetylmuramoyl-L-alanyl-D-gamma-glutamyl-meso-2,6-diaminopimelate | cytosol | - | WP_026810004.1 | -
UM4PL: UDP-N-acetylmuramate:L-alanyl-gamma-D-glutamyl-meso-diaminopimelate-D-alanine ligase | L-alanine-D-glutamate-meso-2,6-diaminoheptanedioate-D-alanine + ATP + UDP-N-acetylmuramate -> ADP + H+ + Phosphate + UDP-N-acetylmuramoyl-L-alanyl-D-gamma-glutamyl-meso-2,6-diaminopimelate-D-alanine | cytosol | - | WP_026810004.1 | -
UM4PCP: UDP-N-acetylmuramoyl-L-alanyl-D-gamma-glutamyl-meso-2,6-diaminopimelate-D-alanine L,D-carboxypeptidase | H2O + UDP-N-acetylmuramoyl-L-alanyl-D-gamma-glutamyl-meso-2,6-diaminopimelate-D-alanine -> D-Alanine + UDP-N-acetylmuramoyl-L-alanyl-D-gamma-glutamyl-meso-2,6-diaminopimelate | cytosol | - | WP_026809637.1 | -
AGMH: N-Acetyl-D-glucosamine(anhydrous)N-Acetylmuramyl beta -1,4-N-acetylglucosaminidase | N-Acetyl-D-glucosamine(anhydrous)N-Acetylmuramic acid + H2O -> N-Acetyl-D-glucosamine + 1,6-anhydrous-N-Acetylmuramate | cytosol | - | - | -
ACGAMK: N-acetylglucosamine kinase | N-Acetyl-D-glucosamine + ATP -> N-Acetyl-D-glucosamine 6-phosphate + ADP + H+ | cytosol | 2.7.1.59 | - | -
ANHMK: 1,6-anhydrous-N-Acetylmuramate kinase | 1,6-anhydrous-N-Acetylmuramate + ATP + H2O -> N-acetylmuramate 6-phosphate + ADP + H+ | cytosol | - | WP_026808994.1 | -
AGM4PCP: N-Acetyl-D-glucosamine(anhydrous)N-Acetylmuramyl-tetrapeptide L,D-carboxypeptidase | N-Acetyl-D-glucosamine(anhydrous)N-Acetylmuramyl-tetrapeptide + H2O -> D-Alanine + N-Acetyl-D-glucosamine(anhydrous)N-Acetylmuramyl-tripeptide | cytosol | - | WP_026809637.1 | -
AGM3PA: N-Acetyl-D-glucosamine(anhydrous)N-Acetylmuramyl-tripeptide amidase | N-Acetyl-D-glucosamine(anhydrous)N-Acetylmuramyl-tripeptide + H2O -> L-alanine-D-glutamate-meso-2,6-diaminoheptanedioate + N-Acetyl-D-glucosamine(anhydrous)N-Acetylmuramic acid | cytosol | - | WP_026811133.1 | -
AGM4PH: N-Acetyl-D-glucosamine(anhydrous)N-Acetylmuramyl-tetrapeptide beta -1,4-N-acetylglucosaminidase | N-Acetyl-D-glucosamine(anhydrous)N-Acetylmuramyl-tetrapeptide + H2O -> N-Acetyl-D-glucosamine + 1,6-anhydrous-N-Acetylmuramyl-tetrapeptide | cytosol | - | - | -
AM4PA: Anhydrous-N-Acetylmuramyl-tetrapeptide amidase | 1,6-anhydrous-N-Acetylmuramyl-tetrapeptide + H2O -> L-alanine-D-glutamate-meso-2,6-diaminoheptanedioate-D-alanine + 1,6-anhydrous-N-Acetylmuramate | cytosol | - | WP_026811133.1 | -
AM4PCP: Anhydrous-N-Acetylmuramyl-tetrapeptide L,D-carboxypeptidase | 1,6-anhydrous-N-Acetylmuramyl-tetrapeptide + H2O -> D-Alanine + 1,6-anhydrous-N-Acetylmuramyl-tripeptide | cytosol | - | WP_026809637.1 | -
AM3PA: Anhydrous-N-Acetylmuramyl-tripeptide amidase | 1,6-anhydrous-N-Acetylmuramyl-tripeptide + H2O -> L-alanine-D-glutamate-meso-2,6-diaminoheptanedioate + 1,6-anhydrous-N-Acetylmuramate | cytosol | - | WP_026811133.1 | -
MDDEP1pp: Murein D,D-endopeptidase (murein4px4p) (periplasm) | H2O + Two disacharide linked murein units, tetrapeptide corsslinked tetrapeptide (A2pm->D-ala) (middle of chain) -> Two linked disacharide tetrapeptide murein units (uncrosslinked, middle of chain) | periplasm | - | WP_084148846.1 | -
MLTGY1pp: Murein lytic transglycosylase (murein4p4p) (periplasm) | Two linked disacharide tetrapeptide murein units (uncrosslinked, middle of chain) -> 2 N-Acetyl-D-glucosamine(anhydrous)N-Acetylmuramyl-tetrapeptide | periplasm | - | WP_026810883.1 | -
MLDEP2pp: Murein L,D-endopeptidase (murein5px3p) (periplasm) | H2O + Two disacharide linked murein units, pentapeptide corsslinked tripeptide (A2pm->A2pm) (middle of chain) -> Two linked disacharide pentapeptide and tripeptide murein units (uncrosslinked, middle of chain) | periplasm | - | WP_026808541.1 or WP_026808745.1 or WP_026809864.1 or WP_026810452.1 or WP_026810641.1 or WP_026811732.1 or WP_084148780.1 | -
MLTGY2pp: Murein lytic transglycosylase (murein4p3p) (periplasm) | Two linked disacharide tetrapeptide and tripeptide murein units (uncrosslinked, middle of chain) -> N-Acetyl-D-glucosamine(anhydrous)N-Acetylmuramyl-tripeptide + N-Acetyl-D-glucosamine(anhydrous)N-Acetylmuramyl-tetrapeptide | periplasm | - | WP_026810883.1 | -
AGM3Pt2pp: GlcNAc-anhMurNAc tripeptide transport in via proton symport (periplasm) | N-Acetyl-D-glucosamine(anhydrous)N-Acetylmuramyl-tripeptide [periplasm] + H+ [periplasm] -> N-Acetyl-D-glucosamine(anhydrous)N-Acetylmuramyl-tripeptide [cytosol] + H+ [cytosol] | several | - | - | -
MLTGY3pp: Murein lytic transglycosylase (murein3p3p) (periplasm) | Two linked disacharide tripeptide murein units (uncrosslinked, middle of chain) -> 2 N-Acetyl-D-glucosamine(anhydrous)N-Acetylmuramyl-tripeptide | periplasm | - | WP_026810883.1 | -